C4 photosynthetic carbon assimilation cycle, PEPCK type

Organism: Zea mays CML103
Source: MaizeGDB_E2P2_CML103 E2P2 pathway table (computationally predicted pathway/genome database)

Reaction steps:
1. pyruvate + L-glutamate <=> L-alanine + 2-oxoglutarate (EC 2.6.1.2; ALANINE-AMINOTRANSFERASE-RXN)
   enzyme: alanine transaminase, encoded by Zm00021ab028130, Zm00021ab048810, Zm00021ab109870, Zm00021ab118630, Zm00021ab226630, Zm00021ab226640, Zm00021ab303080, Zm00021ab319230, Zm00021ab333400
   follows step 3
2. L-alanine => L-alanine [out] (TRANS-RXN-399)
   no enzyme is linked to this step in the database
3. 2-oxoglutarate + L-alanine <=> L-glutamate + pyruvate (EC 2.6.1.2; RXN-13698)
   enzyme: alanine transaminase, encoded by Zm00021ab028130, Zm00021ab048810, Zm00021ab109870, Zm00021ab118630, Zm00021ab226630, Zm00021ab226640, Zm00021ab303080, Zm00021ab319230, Zm00021ab333400
   follows step 1
4. pyruvate + phosphate + ATP <=> H+ + phosphoenolpyruvate + AMP + diphosphate (EC 2.7.9.1; PYRUVATEORTHOPHOSPHATE-DIKINASE-RXN)
   enzyme: pyruvate, phosphate dikinase, encoded by Zm00021ab292310, Zm00021ab292320, Zm00021ab356460, Zm00021ab365730
5. phosphoenolpyruvate => phosphoenolpyruvate [out] (TRANS-RXN-400)
   no enzyme is linked to this step in the database
6. phosphoenolpyruvate + hydrogen carbonate => phosphate + oxaloacetate (EC 4.1.1.31; PEPCARBOX-RXN)
   enzyme: phosphoenolpyruvate carboxylase, encoded by Zm00021ab093000, Zm00021ab127380, Zm00021ab163710, Zm00021ab171120, Zm00021ab207450, Zm00021ab241880, Zm00021ab296190, Zm00021ab314560, Zm00021ab324460, Zm00021ab376570, Zm00021ab389880, Zm00021ab407210, Zm00021ab436510
   follows step 4
7. oxaloacetate + L-glutamate <=> L-aspartate + 2-oxoglutarate (EC 2.6.1.1; ASPAMINOTRANS-RXN)
   enzyme: aspartate transaminase, encoded by Zm00021ab147720, Zm00021ab153970, Zm00021ab242160, Zm00021ab261820, Zm00021ab355200
   follows step 9
8. L-aspartate => L-aspartate [out] (TRANS-RXN-373)
   no enzyme is linked to this step in the database
9. L-aspartate + 2-oxoglutarate <=> L-glutamate + oxaloacetate (EC 2.6.1.1; RXN-13697)
   enzyme: aspartate transaminase, encoded by Zm00021ab147720, Zm00021ab153970, Zm00021ab242160, Zm00021ab261820, Zm00021ab355200
   follows step 7
10. H+ + NADPH + oxaloacetate <=> (S)-malate + NADP+ (EC 1.1.1.82; MALATE-DEHYDROGENASE-NADP+-RXN)
   enzyme: malate dehydrogenase (NADP(+)), encoded by Zm00021ab039010
   follows step 6
11. (S)-malate => (S)-malate [out] (TRANS-RXN-374)
   no enzyme is linked to this step in the database
12. (S)-malate + NADP+ => pyruvate + CO2 + NADPH (EC 1.1.1.40; MALIC-NADP-RXN)
   enzyme: malate dehydrogenase (oxaloacetate-decarboxylating) (NADP(+)), encoded by Zm00021ab000620, Zm00021ab039010, Zm00021ab121810, Zm00021ab156180, Zm00021ab170710, Zm00021ab287950, Zm00021ab290430, Zm00021ab290440, Zm00021ab356680, Zm00021ab377160, Zm00021ab425170
   follows step 10
13. oxaloacetate + ATP <=> CO2 + phosphoenolpyruvate + ADP (EC 4.1.1.49; PEPCARBOXYKIN-RXN)
   enzyme: phosphoenolpyruvate carboxykinase (ATP), encoded by Zm00021ab011260, Zm00021ab123790, Zm00021ab180140, Zm00021ab183880, Zm00021ab204160, Zm00021ab210300, Zm00021ab262200, Zm00021ab347880, Zm00021ab404700, Zm00021ab437430
   follows step 9, 6
14. CO2 + H2O <=> hydrogen carbonate + H+ (EC 4.2.1.1; RXN0-5224)
   enzyme: carbonic anhydrase, encoded by Zm00021ab038030, Zm00021ab038040, Zm00021ab083880, Zm00021ab092940, Zm00021ab100710, Zm00021ab101460, Zm00021ab160790, Zm00021ab160800, Zm00021ab160810, Zm00021ab178520, Zm00021ab199810, Zm00021ab320900, Zm00021ab365480, Zm00021ab394730
   follows step 12

Genes (66): Zm00021ab028130, Zm00021ab048810, Zm00021ab109870, Zm00021ab118630, Zm00021ab226630, Zm00021ab226640, Zm00021ab303080, Zm00021ab319230, Zm00021ab333400, Zm00021ab292310, Zm00021ab292320, Zm00021ab356460, Zm00021ab365730, Zm00021ab093000, Zm00021ab127380, Zm00021ab163710, Zm00021ab171120, Zm00021ab207450, Zm00021ab241880, Zm00021ab296190, Zm00021ab314560, Zm00021ab324460, Zm00021ab376570, Zm00021ab389880, Zm00021ab407210, Zm00021ab436510, Zm00021ab147720, Zm00021ab153970, Zm00021ab242160, Zm00021ab261820, Zm00021ab355200, Zm00021ab039010, Zm00021ab000620, Zm00021ab121810, Zm00021ab156180, Zm00021ab170710, Zm00021ab287950, Zm00021ab290430, Zm00021ab290440, Zm00021ab356680, Zm00021ab377160, Zm00021ab425170, Zm00021ab011260, Zm00021ab123790, Zm00021ab180140, Zm00021ab183880, Zm00021ab204160, Zm00021ab210300, Zm00021ab262200, Zm00021ab347880, Zm00021ab404700, Zm00021ab437430, Zm00021ab038030, Zm00021ab038040, Zm00021ab083880, Zm00021ab092940, Zm00021ab100710, Zm00021ab101460, Zm00021ab160790, Zm00021ab160800, Zm00021ab160810, Zm00021ab178520, Zm00021ab199810, Zm00021ab320900, Zm00021ab365480, Zm00021ab394730

Identifier: PWY-7117
Synonyms: C4 photosynthesis, PEPCK type
Pathway class: Photosynthesis
Expected taxonomic range: Magnoliopsida; Poaceae
Expected taxonomic range: Poaceae
References: PMID 17337522, 8215437, 20188622

Summary (from the reference record of this pathway):
RUBISCO (ribulose bisphosphate carboxylase/oxygenase) has both carboxylase (photosynthetic CO2 fixation) and oxygenase (photorespiration) activities. The carboxylase activity requires high CO2/O2 ratio to fix CO2, whereas the oxygenase activity acts at a decreased CO2/O2 ratio. At the time when RUBISCO first evolved, atmospheric CO2 concentration was very high and favored its carboxylase activity. However, later in evolution, atmospheric O2 began to rise and RUBISCO's oxygenase activity increased while carboxylase activity decreased. At current CO2 levels, photorespiration can reduce photosynthesis by more than 40%. C4 plants have evolved to respond to lowered CO2 level. The C4 photosynthetic carbon assimilation cycle depends on a specific Kranz anatomy to transport CO2 from the mesophyll cells to bundle sheath cells via C4 acids. Once inside the bundle sheath cells, CO2 is released from the C4 acids and thus generates a much higher concentration of CO2 to achieve a suppression of photorespiration and maximization of photosynthesis. There are at least three variations of the C4 photosynthetic carbon assimilation cycle in plants, namely the NADP-ME, NAD-ME, or PEPCK type. The major difference between the NADP- and NAD-ME types is the cosubstrate (NADP v.s. NAD) used by the malic enzyme that releases CO2 from malate. The PEPCK type employs a phosphoenolpyruvate carboxykinase to release CO2 from the C4 acid oxaloacetate (OAA). Depicted here is the PEPCK (phosphoenolpyruvate carboxykinase) variant. Note that the pathway spans two cell types, mesophyll and bundle sheath. The initial CO2 fixation occurs in the mesophyll cells in the form of OAA which is subsequently converted to aspartate. Aspartate enters the bundle sheath cells and is converted to back to OAA. Inside the bundle sheathe cells CO2 is released from OAA by PEPCK. Pyruvate reenters the mesophyll cells and replenishes phosphoenolpyruvate. While not all OAAs initially formed in the mesophyll cells following carbon fixation are converted to aspartate. Some are converted to malate. Malate enters the bundle sheath cells and releases CO2 by a malic enzyme, similar to the NAD-ME C4 pathway. The major reason for a NAD-ME portion of C4 pathway in the PEPCK type is to provide NADH in the bundle sheath cells [PMID 20188622]. NADH can be used for the production of ATP that is required to drive the PEPCK reaction.
